A KEGG organism pathway
Organism: Nanchangia anserum (Prokaryotes > Bacteria > Actinomycetota > Nanchangia)
Projected from a reference pathway through KEGG orthologs, so not all of it need apply to this organism.

## Genes
H8R18_04830: N-acetylmuramoyl-L-alanine amidase [K01448; EC 3.5.1.28]
H8R18_08225: peptidylprolyl isomerase [K03767; EC 5.2.1.8]

The pathway described above: Cationic antimicrobial peptide (CAMP) resistance - Nanchangia anserum
KEGG pathway wik01503
Class: Human Diseases > Drug resistance: antimicrobial
